Regulon: Traes_2BL_B397F2CE3 targets (part 6 of 11)
Species: Triticum aestivum
Database: PlantRegMap

Genes with the motif in their promoter, continued:
Traes_1DL_E732B4AE4, TRAES3BF108200040CFD_g, Traes_6AS_36EAEADDD, Traes_2AL_9389AA77E, Traes_7BS_600DF224D, Traes_6DS_893F318A9, Traes_5BL_CE10853BC, Traes_6AS_FA7234B20, Traes_4AL_8EF2C2D8D, Traes_3B_A117F9E1E, Traes_2AS_A24F3BCB7, Traes_5DL_DF61ED9DA, TRAES3BF115000210CFD_g, Traes_4BL_20E1038D7, TRAES3BF054900040CFD_g, Traes_4BL_5B2B1465F, TRAES3BF029700030CFD_g, Traes_4DS_8B2168C85, TRAES3BF007300570CFD_g, Traes_7DL_EB4F0749E, Traes_2AL_A5D4C703E, Traes_4BS_33E65D680, Traes_4AS_8D7CEBCE0, Traes_5BL_78F1AF153, Traes_5BL_918FE261E,
Traes_1AS_10B07C9B9, TRAES3BF081500060CFD_g, Traes_7AS_735085EFB, TRAES3BF043700170CFD_g, Traes_7DS_31EAB3659, Traes_6DS_E2939A3CD, Traes_6DL_31EE00985, Traes_4BS_7055CB8FA, Traes_5DS_677A97159, TRAES3BF099900020CFD_g, Traes_1AL_C6CACDF78, Traes_5DL_ED19AA81E, Traes_6AS_EE005D4DA, TRAES3BF113400080CFD_g, Traes_1BS_C7BCFEFA4, Traes_5DS_05940A19F, Traes_6AS_08A8E7E5C, TRAES3BF040500070CFD_g, TRAES3BF035200160CFD_g, TRAES3BF139100020CFD_g, Traes_5BL_50F3C4E53, Traes_2BL_86A297DE8, TRAES3BF079900030CFD_g, Traes_5AL_95BCDFC0F, TRAES3BF017000050CFD_g,
Traes_4BL_CF3E56FCD, Traes_3DL_124E9694D, Traes_5BL_F171D5279, EPlTAEG00000006289, Traes_2AL_D54EE6D3C, Traes_4DL_4BD2F30D7, Traes_2AS_D616C76B3, Traes_5DL_023BCC421, Traes_4DL_1EA1CB86A, Traes_5BL_62D4707B0, Traes_4BS_2F9F9656E, Traes_5AL_987124018, Traes_1DS_61C0CC739, TRAES3BF031100030CFD_g, Traes_5AL_0AF1FD5F0, Traes_6BL_2CABEEE14, Traes_6DL_9C29DEC89, Traes_5DL_743B870D9, Traes_5DL_7DCA2B575, Traes_5DS_E9687C24F, Traes_5BL_5D43B8D06, Traes_4DL_08F8005AF, Traes_2AL_271068570, Traes_2DL_2EEFA1640, Traes_2BS_0BE76CC39,
Traes_7DL_A640AF6D1, Traes_5BL_B00DC12C0, Traes_2AL_D1A266D6F, TRAES3BF024100090CFD_g, Traes_2DL_B4B918C3D, Traes_7DL_98E97291B, Traes_7AL_0E9D7C1C8, Traes_1DS_5373F0292, Traes_7DL_CC8F40D83, Traes_2BS_BC9A785AC1, Traes_6AL_5B989CDAE, Traes_5DL_D9C09E026, Traes_3B_7751E8867, Traes_7DS_ABE007226, Traes_4DS_098602D4D, Traes_5AL_F1F4F4AFC, Traes_3B_F182149E6, Traes_2BS_89A99FE45, Traes_5BL_378490F38, Traes_2BS_FE9BD3DFC, Traes_2DL_750D4CB3B, TRAES3BF076300090CFD_g, Traes_4BS_8B1CC4B8C, Traes_5DS_4F402D74F, Traes_4AL_597C42552,
Traes_4AL_3F040B2CC, Traes_7BL_0F1408688, Traes_5DL_EF2103490, Traes_7DL_AF11C4440, Traes_1BS_48138E80F, Traes_7BL_1EF051BA2, Traes_4DS_4616C686D, Traes_1AS_2DDAB8591, TRAES3BF073700030CFD_g, Traes_5BL_E65AA1543, Traes_4BS_D32ECF9B3, Traes_2BS_FB3F5E589, Traes_7AL_F516C7DFF, Traes_6DS_125921257, Traes_3AS_F72693457, Traes_3AL_7F7564072, Traes_6DL_066298459, Traes_6BS_CBD931158, Traes_4BL_C973C017F, TRAES3BF276100050CFD_g, Traes_2AL_25E8FB175, Traes_4BL_1B010975C, Traes_4BL_810660334, Traes_7AS_925C9ADA4, Traes_4DS_EC288617E,
Traes_6DL_8E875620A, Traes_2DL_87F0462EA, TRAES3BF065400050CFD_g, Traes_1AL_4610F9934, Traes_5DS_8F3BD4450, Traes_5BL_DB79E4660, Traes_7AS_ECE4D94702, TRAES3BF278100030CFD_g, Traes_2BL_2B1A91F09, TRAES3BF089000240CFD_g, Traes_6DL_8557FAE35, Traes_7DL_EF3292C55, Traes_5BL_92159B5D4, Traes_7DS_CABE66833, TRAES3BF013300060CFD_g, Traes_5DL_47101DD5D, Traes_1AL_206AE5B76, Traes_2AL_5233F6588, TRAES3BF065400080CFD_g, Traes_2BS_24273473D, TRAES3BF138500020CFD_g, Traes_4AL_B3963A0E7, Traes_4DL_90BB7FB15, Traes_1DS_3F816B920, Traes_7AL_051AEA32C,
Traes_2AL_52D3F9AF4, Traes_1AS_F3F32FF1E, Traes_6AL_6007C29A2, Traes_3AL_38FF42AD5, Traes_2AL_83F958FF1, Traes_4AL_795BE6DDA, TRAES3BF105800070CFD_g, Traes_2BS_D26800667, Traes_4AS_063A9B72A, TRAES3BF115000220CFD_g, Traes_2BL_F3BDF34C5, Traes_2AS_473FC3A24, Traes_5AS_5DC7DC90F, Traes_2AS_DFDA79E58, Traes_1AL_F195D78FB, TRAES3BF044400070CFD_g, Traes_2BL_E96264564, Traes_2DS_D13570D0D, Traes_7BL_B8F8E0C68, Traes_5DL_9AB2A256B, Traes_5BS_4DFDF833A, Traes_1BS_150B8BF86, TRAES3BF025000010CFD_g, Traes_2DL_53A05E1A8, Traes_4AS_1E6024CAD1,
Traes_1BL_C1E5BBED1, TRAES3BF097800020CFD_g, EPlTAEG00000009717, Traes_2BL_68622D93C, Traes_4DL_CE5AAA3C0, Traes_1AS_2A1EC8D4A, Traes_7DL_F53A3F676, TRAES3BF115400040CFD_g, Traes_6AS_A1CD1A773, Traes_2BL_B1E514D52, Traes_7AS_34E62B4D9, Traes_7BL_7A3E02172, Traes_5DL_1CD013FAD, Traes_7AL_5E1320A2B, Traes_4BS_A5B41D1FC1, Traes_6BS_61D59C8FC, TRAES3BF122000040CFD_g, Traes_2BL_A928A2B7F, Traes_1DL_776AF8007, Traes_4BL_9EF8EA39E, Traes_7AS_6E4C4FD49, Traes_2DS_D6FC51893, Traes_1BS_14EE0FF24, Traes_2AL_FBCB08F56, Traes_4BL_866AD4CAB,
Traes_6DL_101820840, TRAES3BF110800010CFD_g, Traes_2AL_30692AE33, EPlTAEG00000007748, Traes_2DS_2BD6C3893, Traes_1BS_B97B72C87, Traes_5BL_793B7D4F2, Traes_7BS_3525A1349, TRAES3BF070900140CFD_g, Traes_1AL_B82F1573F, Traes_2BL_DADDEF6D8, Traes_7BL_537AD0B0C, TRAES3BF053500120CFD_g, Traes_4AL_B90EFBE3E, TRAES3BF006700050CFD_g, Traes_3B_417C305B3, Traes_6AL_CE42FE85B, Traes_4AL_BCBC1AEFB, Traes_6AS_B4A2C27FA, Traes_4DL_AD830FCDB, Traes_2BL_C3EE966D4, Traes_4AS_F71C13C9B, TRAES3BF001100080CFD_g, TRAES3BF058200060CFD_g, TRAES3BF090100090CFD_g,
Traes_4DL_DD419B2D0, Traes_6DL_7E4EE095C, Traes_6AS_621033E52, Traes_7DL_48E0ED261, Traes_1AL_F245CC03B, TRAES3BF181300020CFD_g, Traes_4BS_A3CD816EA, Traes_7DS_552FE43B8, Traes_7DS_90951AFF4, Traes_2DS_68322846A, TRAES3BF046300100CFD_g, Traes_2BS_3E45E5F03, Traes_6BS_5A77A3321, Traes_3B_798C724AC, TRAES3BF087200030CFD_g, Traes_6AS_A883BC2B1, Traes_1BS_493994062, Traes_4BS_9DEB3D94E, Traes_6DS_518266AF7, Traes_7AS_F93491C0E, Traes_4BS_4248F8A2B, Traes_6AS_A2B4E1C84, Traes_5BL_5361C483D, Traes_7AL_DA0239FF0, Traes_3AS_23116C584,
Traes_5DL_ACDE7FA74, Traes_6DL_0F326A0FA, Traes_6AS_0F9042D13, Traes_7BL_68517E941, Traes_4AL_B174DBADB, Traes_7BL_AE498A8D8, Traes_2AL_F1E89334D, Traes_1AS_4DA31F550, Traes_2AL_3742E5342, Traes_1AL_89CDFD092, Traes_2DL_8FDF81B54, Traes_1BL_E7A59AA9C, Traes_4DL_7564D43A9, Traes_6AL_4A12E07B7, Traes_5AL_D98C7CE92, Traes_7BS_4F3FBCDA2, Traes_5BL_D4C544607, Traes_4BS_A36683431, Traes_1AS_D2C38EEF3, Traes_5DL_7F872A678, Traes_5DS_BDF5CCD6F, Traes_1DS_B304075EB, Traes_2AS_BB7AAC01E, Traes_6AL_1B67CE462, Traes_3DL_3FD1C807F,
TRAES3BF052700430CFD_g, Traes_5DL_586F8637A, Traes_5BL_630B8A0B9, Traes_6AL_E9A292FCD, Traes_6AS_F9770B3A1, Traes_2BL_05B652B96, Traes_2AS_1C2D460A0, TRAES3BF090400140CFD_g, Traes_5BL_70D2485B2, Traes_2DL_A034431E6, TRAES3BF042500050CFD_g, Traes_2DL_A08212CB0, Traes_3B_43C9E062E, Traes_4AL_D98315929, Traes_2AL_00791FA7A, Traes_2DS_0214C5989, Traes_1BL_99CE41F50, TRAES3BF028500040CFD_g, Traes_7DS_1D74598FD, Traes_5DS_F866D97C8, Traes_6DL_A7CFB4617, Traes_4DL_77FE002F2, Traes_7AS_1135BEC74, Traes_7AL_ACA11BE00, Traes_1BL_C8C8B0E77,
TRAES3BF024300300CFD_g, Traes_5DS_C4C3DA99A, Traes_1BS_FB7D1E170, Traes_1AL_610CBEE3F, Traes_5BL_D94855BE0, Traes_2DS_C53EC62E8, Traes_6AL_6E6C380B9, Traes_5BL_BFB8343D6, Traes_1BL_A98B89218, Traes_1AL_17F456C3A, EPlTAEG00000000713, Traes_7AL_0B424865F, Traes_6AS_FFD6817C2, Traes_2AS_B1012274C, Traes_3AL_1BD8A5747, Traes_4AS_4A582A66D, EPlTAEG00000003320, Traes_5BL_F805597E2, Traes_6DL_F77B2FEA0, Traes_1AL_4DD378632, TRAES3BF013300030CFD_g, Traes_5AL_12D9258B4, Traes_5BL_761A415C4, EPlTAEG00000000884, Traes_4AL_F415BFF34,
Traes_6AL_E43079FB9, Traes_4DS_AEB645E0A, TRAES3BF064000020CFD_g, Traes_4AL_01FBB334C, TRAES3BF116300010CFD_g, Traes_5AS_B2606FAD3, Traes_1BL_B652EDEF0, EPlTAEG00000002826, Traes_6BL_7546CCA0E, TRAES3BF024200030CFD_g, Traes_2BL_2C02834FB, Traes_2AS_77659E427, Traes_7DL_D1DE6B636, TRAES3BF109900090CFD_g, Traes_7DL_909A826A5, Traes_2BS_6DCA911CE, Traes_1BL_68395AFEA, TRAES3BF047000030CFD_g, Traes_4DL_FB2EAC84A, Traes_4AS_3698CBB71, Traes_7DL_EE8CB71B9, TRAES3BF061600150CFD_g, Traes_4DL_0495CA3EA, Traes_6AL_988B943A0, EPlTAEG00000003367,
TRAES3BF057900150CFD_g, Traes_2AL_68BEAD379, Traes_1BL_1CF463AA5, Traes_1AL_6EDAE7905, Traes_4DL_0D686202A, Traes_1BL_98A1E91C3, TRAES3BF026700030CFD_g, Traes_1BL_59141668C, TRAES3BF091800060CFD_g, Traes_7BL_FF38849A6, Traes_1AS_B437C35BD, EPlTAEG00000009215, Traes_7BL_DB71F86C2, Traes_4DS_B00FF67AB, Traes_6AL_E28C6D70E1, Traes_6AS_87818C311, TRAES3BF034800090CFD_g, TRAES3BF057900020CFD_NCG, Traes_4BL_576D0D6B9, TRAES3BF119200020CFD_g, TRAES3BF048800040CFD_g, Traes_2AS_B1012274C1, Traes_2DL_A951E213C, Traes_7DL_7D4AD2BC2, Traes_1DL_21AC9E85F,
Traes_2DL_E71A3EA42, Traes_5BS_CA6EE9085, Traes_5DL_6CBF61AA4, TRAES3BF040000010CFD_g, Traes_5BL_E529AF3E8, Traes_5DL_AC7C885A0, Traes_4AS_A32530635, Traes_1DL_EDA01D0CD, Traes_2DL_7C5521A9F, Traes_1BL_BEB9C6E29, Traes_2DL_E7949F508, TRAES3BF099800030CFD_g, Traes_2BL_8C6E27685, Traes_4BL_B8AE99BB6, Traes_6DS_5CD55B199, Traes_5DL_6F9693CD8, Traes_6DS_C01E12F20, Traes_5DL_1035184E8, Traes_4DL_DFBBE8ADA, Traes_2AS_6DF275227, EPlTAEG00000000419, TRAES3BF144700050CFD_g, Traes_5BL_E1D1D198E, Traes_4BL_E04C8BB89, Traes_5BL_F74D668D9,
Traes_6BS_27BE3E745, Traes_7DS_493D7B920, Traes_5BL_BBA83B81E, Traes_2BS_AD1611B40, Traes_5DL_6A69A8075, Traes_3B_846FD1031, Traes_7AL_9AD23808D, Traes_3AL_8101D37BF, Traes_1DS_ADA10061F, TRAES3BF056800020CFD_g, Traes_6DL_6505B36DC, Traes_4DS_D70B7A2B8, Traes_1BS_A344E8CC2, Traes_6AL_952D863AD, EPlTAEG00000000287, Traes_2DS_742323D13, TRAES3BF117200020CFD_g, Traes_1BS_8355862B6, Traes_5DL_1861C7DC5, Traes_5BS_AD4B22E19, Traes_1DL_CFA9D789C, Traes_7BL_8C67B476B, Traes_5DL_788B106BB, Traes_5BS_F128385EB, Traes_1DS_77F249E0F,
Traes_6AS_5A2E36D79, Traes_7DL_62ED0C2D9, Traes_2DL_D73690321, Traes_1AS_20FF2F450, TRAES3BF035000180CFD_g, Traes_4BS_22D23DFCB, Traes_6DS_51C692BC1, TRAES3BF044100060CFD_g, Traes_5BL_AF7BBC692, Traes_7DS_77A9E76D1, Traes_6DL_84E14AD8D, Traes_1DS_504C1CBAA, Traes_2DS_7C9C33E09, Traes_5BL_DA5693099, Traes_1DL_70CCAB0EF, Traes_6AS_EE8BA0A57, Traes_2AL_C115DD2A4, Traes_5BS_CCDBFFE79, Traes_7DS_E620A70A1, Traes_2BL_1A28DC63E, Traes_7AL_4E53A141E, TRAES3BF048800050CFD_g, TRAES3BF272600010CFD_g, Traes_1BS_0BC4AEF86, Traes_4DL_27C195FDE,
Traes_5BL_D4483BD21, Traes_2DS_8F29418B0, Traes_7AS_624563424, Traes_1DS_CFBBFD13B, Traes_2AL_26065F906, TRAES3BF029300010CFD_g, Traes_1DS_61F99C497, Traes_5BL_7A5C5CCCB1, Traes_4AL_AFF15F2E5, Traes_7AS_01CE436FF, EPlTAEG00000009334, Traes_1AS_6C2BED457, TRAES3BF171700130CFD_g, Traes_7DS_57C5B83611, Traes_2BS_FB8DAAE10, Traes_7DL_F2FEE31D9, EPlTAEG00000006942, Traes_4AL_C4C082F05, Traes_7DL_16ADD1513, TRAES3BF133900010CFD_g, Traes_5DS_90FB4288A, Traes_7BS_33FEE17C4, Traes_5BL_5CD01D22C, TRAES3BF051700030CFD_g, Traes_2AL_D3AD1A249,
TRAES3BF043700160CFD_g, TRAES3BF104700010CFD_g, Traes_7DL_2BF5ECDD8, Traes_4AL_63DCA3C94, Traes_4BL_E567A3F8A, Traes_3B_7F4348FC3, Traes_4AL_C93A36B92, Traes_2AL_6C9F7929D, Traes_4BS_FFA9D6D63, Traes_2AS_B40E689FD, TRAES3BF082600110CFD_g, TRAES3BF012600030CFD_g, Traes_2BS_CAC4AE324, Traes_2BL_5534E63AB, TRAES3BF050800230CFD_g, Traes_7BS_3C649CF2D, Traes_4AS_5E781B12B, Traes_1BL_6A5E2D5D2, Traes_6AS_C80062CDC, Traes_5BS_9E8C8FAB0, Traes_5BL_1292E81B3, Traes_1BL_0FC423766, Traes_4BS_CC0473112, Traes_5AL_F1AEA6A33, Traes_2AL_96AB5315A,
Traes_2BS_C85D617A4, TRAES3BF058500040CFD_g, Traes_4BS_CA5BAEA4C, Traes_4DS_F0C4FFBA9, Traes_5DL_6D88804F2, Traes_6AS_75C642805, Traes_5DL_88247E2B8, Traes_2BS_6C8F31D65, Traes_1DL_1C7EC8358, Traes_6DL_6D9554B9C, EPlTAEG00000009477, Traes_2AS_CF8E99C5D, Traes_2DL_3A0D67F79, TRAES3BF022100050CFD_g, Traes_7DL_241FE0237, Traes_5DL_6F6CAB092, TRAES3BF034200050CFD_g, TRAES3BF177200020CFD_g, Traes_3AL_2297D6E18, Traes_7AS_8EFEFAD53, Traes_7BS_A38FF94BD, TRAES3BF020100140CFD_g, Traes_6AL_FF3702176, Traes_4AL_8A0FB93C1, TRAES3BF077600110CFD_g,
TRAES3BF094400120CFD_g, Traes_2AL_3AD448356, Traes_2AS_7F10E8C6D, Traes_2BL_EFCBE44E8, Traes_1BL_36D203BF8, Traes_2BS_55779CEDE, Traes_2DS_FD31C0778, Traes_4BS_90E7AB48B, Traes_6DS_84B68884C, TRAES3BF026700070CFD_g, Traes_4AL_BF2AC1022, Traes_7AL_14A2B5C82, Traes_6DL_1A7783E53, Traes_4AS_85B580603, Traes_2AS_A18A69CB0, Traes_5DL_0CE0D77011, Traes_6DL_7865543E0, Traes_6DS_50AE0D0A6, Traes_7DS_FEF9D211A, Traes_2DS_544CCBC35, TRAES3BF267200020CFD_g, Traes_6DL_C00712716, TRAES3BF142600060CFD_g, Traes_2DL_89802ADF6, Traes_5BL_57114C2FE,
TRAES3BF065400090CFD_g, Traes_2AL_D57BC54C9, Traes_1AL_CDF98F11F2, Traes_6AL_C41FC1A58, Traes_4DS_1F89C1BCA, Traes_1AL_B2719B0C3, Traes_5DL_7FDA27D3F, Traes_6BL_C6765BF18, TRAES3BF280800020CFD_g, Traes_4AL_85B9B7CDB1, TRAES3BF047000020CFD_g, Traes_6AL_6EA52C7E6, Traes_7AS_0C70395CB, Traes_3AS_FD533FE2B, Traes_6DS_152E971F8, Traes_1DS_66B67E9B41, Traes_4AS_61EEDA259, TRAES3BF089000130CFD_g, Traes_6DL_470D0083E, Traes_4BS_A2EE12A55, Traes_5DS_A586F7675, Traes_1DS_2E1337F52, Traes_1BL_35C0B2A74, Traes_5BS_6B6314FF4, Traes_3AS_EBD1E9828,
Traes_2DS_AD9E4B4DA, TRAES3BF146700020CFD_g, Traes_5BL_839A94309, Traes_5BS_EAD37A091, Traes_5AL_251C3D9A8, Traes_1AL_9ADA7A031, Traes_2AS_703CA7F25, Traes_1AS_2B7CD7B59, TRAES3BF113100030CFD_g, Traes_6AS_ABAB7D00C, EPlTAEG00000000433, Traes_4DS_6BE8F994B, Traes_5DS_F2AF78517, TRAES3BF048200050CFD_g, Traes_2AS_5EB59FFC0, Traes_1BL_97B05A428, Traes_7BL_68F99432A, Traes_7DL_65EC01395, Traes_6AL_1AF0391B3, Traes_2DS_8B6A73B45, Traes_4BL_F8586F807, EPlTAEG00000000345, Traes_5BL_9EE20F0BB, Traes_6AL_E6FB667C1, TRAES3BF092000090CFD_g,
Traes_5BL_B1C98E55D, Traes_5DL_935C409FC, Traes_2DL_02A40DAE4, Traes_1DS_2FC781118, Traes_6AS_12DB70ECF, Traes_4AL_4FF85D8E9, Traes_7AS_521489CF2, Traes_5DL_8E2F3049B, Traes_4DL_FB91C1B94, Traes_2AL_688285871, Traes_7DL_540E96109, Traes_2DL_099F54442, Traes_2BL_8F3FAEECB, Traes_4BL_4E3CBDE04, Traes_4BL_AF74BC98E, TRAES3BF061800020CFD_g, Traes_1AS_B6497B06B, Traes_2DS_DA770AB60, Traes_1DS_3B91A8AF9, Traes_6AL_6518BC798, Traes_1AS_12BBA24D1, Traes_2BS_C3A80BE94, Traes_4DL_B76536DB7, Traes_6AS_4916A6AB5, Traes_4AL_12862D3F2,
Traes_4DS_A73B50C9D, Traes_1AS_D719888D92, Traes_6DL_9F263A3BF, Traes_7DL_85A6FC0F2, Traes_2AS_4B76E1071, Traes_1BS_62F9E18B0, TRAES3BF117800060CFD_g, Traes_5BL_E207434E3, Traes_2AS_31B36F76B, Traes_2BS_D32231DB0, TRAES3BF114300090CFD_g, Traes_2AL_6DFCCE00A, Traes_4BL_5E43759A4, Traes_5DL_8D2F67120, Traes_5BL_7D8CED1FF, Traes_2DL_768C1252D, TRAES3BF096900030CFD_g, Traes_4DS_A751A891F, Traes_2DL_39DEEB8E6, Traes_2AS_668ADD623, Traes_2DL_636F4AAE7, Traes_6DS_60700BD59, Traes_3AL_B9FE8F983, Traes_3AL_8D73286B4, TRAES3BF048400050CFD_g,
Traes_1AL_F32957C4C, TRAES3BF272900020CFD_g, Traes_3AL_B850349DA, Traes_6DS_62213AC97, Traes_6AS_E400C68F4, TRAES3BF029600030CFD_g, TRAES3BF123200010CFD_TG, Traes_5BL_2994AAF19, Traes_3AL_A966AD43D, Traes_4BL_9631B886A, TRAES3BF064900030CFD_g, Traes_5BL_A667C3D92, Traes_7DS_5527ABEE9, Traes_7AL_4A518CDE1, Traes_5AS_0E5AB93FB, Traes_2AS_5770B959C, TRAES3BF073700180CFD_g, Traes_4BL_71E35BBC1, TRAES3BF077200020CFD_g, Traes_2DS_10E998B46, TRAES3BF052700130CFD_g, Traes_6AL_0B3170437, Traes_2DL_852E3318D, Traes_2DL_071CC70F4, Traes_5BL_9EF99EDD3,
Traes_3B_8CDB4C6EC, TRAES3BF032000200CFD_g, TRAES3BF184800020CFD_g, Traes_1BS_93B1F7653, Traes_5BL_DBB9A8546, Traes_2DL_B0DF9C2A0, Traes_4AS_62FAEFE83, Traes_6DS_86EE120E6, Traes_1BS_93AC3CEE1, Traes_2DS_921A52622, TRAES3BF261600050CFD_g, TRAES3BF113800010CFD_g, Traes_2BL_BCB1B6222, Traes_1BS_06BB96937, Traes_6DS_4DD2D9807, TRAES3BF080100050CFD_g, Traes_1AL_101B391E1, Traes_1AL_0A8B38A87, TRAES3BF092500030CFD_g, Traes_1DL_4F703A523, Traes_5BL_A6B94E89A2, TRAES3BF027700020CFD_g, Traes_4DL_978C600B5, Traes_5DS_40E5E894D, Traes_7DL_67A7A5859,
Traes_4BL_673C68118, Traes_2BL_1FE4436E9, Traes_2BL_B8C9EB3EA, TRAES3BF011100070CFD_g, Traes_6BL_6D7561359, Traes_3AL_89057E6A7, Traes_3B_3BF0CF5B8, Traes_6BL_4E302BCAC, Traes_6DL_09D4F1804, Traes_2AL_17516DAC5, TRAES3BF075400020CFD_g, Traes_2AL_A191E423A, Traes_2AL_53638A8D3, Traes_5DL_F1679611A, Traes_2DL_772CD7594, Traes_1AL_E7144546E, Traes_6AL_55386E4BB, Traes_5AL_4358F11C1, Traes_1AS_92A698B19, Traes_7BS_FD09F04FA, Traes_1BL_EC9A57F9E, TRAES3BF276100070CFD_g, Traes_2DS_FF9614A8B, Traes_5BL_EDDACCF24, Traes_2AL_8EAE3317F,
Traes_2BS_F00047B6F, Traes_2AL_A5B41D1FC, Traes_2DS_57FEA8C69, Traes_4AL_8C7636C36, Traes_1BL_B451F0CE3, Traes_5DL_41FA2B379, Traes_6DS_64DD7BAA2, TRAES3BF069000020CFD_g, Traes_5BL_1D07AA86C, TRAES3BF026500020CFD_g, TRAES3BF008800190CFD_g, Traes_3AS_529205E34, Traes_4BL_9E4CEC60C, Traes_1DL_B38462A5D, Traes_4AL_D8CCE0D2E, Traes_4BL_D79F55700, TRAES3BF271800020CFD_g, Traes_6AS_4BC1DE504, Traes_6DL_802B0691E, TRAES3BF040500030CFD_g, Traes_5BL_A522C62D1, Traes_5BL_ED3D8AC16, Traes_4BL_CD4828EAF, EPlTAEG00000000400, Traes_1AL_EE24C4B81,
Traes_7AL_C95405B10, Traes_6AS_8B3740C56, Traes_2AL_02BEB30C5, Traes_7DL_68909D4E5, Traes_1BL_8C045AB78, Traes_5DS_2D7CED3191, Traes_2BS_3DFCD0ABC, Traes_1DS_F244B4E39, Traes_4BS_59D17E23D, Traes_1DL_CD8D5E40E1, Traes_2AL_8FA203A00, Traes_4DS_20DB106A4, Traes_4AS_8F7EA01381, Traes_4BS_D3F4E15A0, Traes_3B_766420991, Traes_6AS_A00425DAD1, Traes_4DL_623532BDA, TRAES3BF092000050CFD_g, Traes_1DS_3A3B3B993, EPlTAEG00000000267, Traes_7AL_E7C7ADD92, Traes_2AL_CDA5C4E63, Traes_6DL_C19D38605, Traes_5BL_CB9247340, Traes_1BS_0078CCEFE,
Traes_4BL_A33060036, Traes_7DL_B58E2F317, Traes_5BL_6688D6ECE, Traes_6BL_6851E2F7F, Traes_5BL_B1C98E55D1, Traes_1AL_E33C6D5CE, EPlTAEG00000008291, Traes_5DL_F5F8899DE, Traes_5BL_0851323D6, Traes_6DL_13EE30C41, Traes_2BS_5D4F1CEF7, Traes_5BL_C0CF6A069, EPlTAEG00000009438, Traes_5DL_B9FA8B372, Traes_2DL_09A84CB09, Traes_2BL_3DA258017, TRAES3BF155500010CFD_g, Traes_2DS_C8CA39D44, EPlTAEG00000006185, Traes_1DL_52F745D76, Traes_5DL_46C632C69, Traes_2DS_A2390357D, Traes_2DS_51CCC69F4, Traes_4AL_E4E1E5855, TRAES3BF099000040CFD_g,
Traes_6DL_AB1696E32, TRAES3BF069600160CFD_g, Traes_2BS_8DBB523E3, Traes_2DS_82C34F5AF, Traes_7DL_E6AEA016E, TRAES3BF032500040CFD_g, Traes_3AL_12B53AB09, Traes_2BL_8C3A321D9, Traes_5BS_8068D79C1, Traes_4BS_6F5D015E1, Traes_4BL_A289962F61, Traes_1BL_C4FF9CC68, Traes_6AL_D398D5BF3, Traes_4BS_735FABFEE, Traes_5DS_A668C56C5, Traes_5DL_881BC0560, Traes_4DS_3A9B44A33, Traes_2AL_3329B7DF0, Traes_2BL_A5B0D3E57, Traes_5DL_B4FD479FB, Traes_5DL_FD04EBB2F, Traes_7BS_722FD82B6, TRAES3BF279000120CFD_g, Traes_1DS_AF64A1E17, Traes_1BS_8A297503E,
TRAES3BF043700260CFD_g, Traes_2BS_FE25762EC, TRAES3BF083000040CFD_g, Traes_2BL_0B90A6F39, Traes_1BL_257D144A8, Traes_1AS_6AA4114A2, TRAES3BF122000020CFD_g, Traes_7BL_68517E9411, Traes_1AL_131B6251B, TRAES3BF092700090CFD_g, Traes_6DS_C89CDEA0E, TRAES3BF026800020CFD_g, Traes_6DL_FD8A6A45F, Traes_6AL_ED19B39CA, Traes_2DL_CC6199CE5, TRAES3BF052200010CFD_g, Traes_1DS_85391E592, Traes_6AL_D6045E37C, Traes_6BS_32CB3FA67, TRAES3BF118200010CFD_g, Traes_3B_D6CE2B369, Traes_1BS_CF0E26C4F, Traes_5AL_9034AB386, TRAES3BF074800120CFD_g, Traes_4DL_558B56820,
Traes_4DL_2362A8394, TRAES3BF110200050CFD_g, Traes_4AL_8781901D4, Traes_1AL_C28C57B76, Traes_2AS_5233F6588, Traes_4AL_F26BE3ED71, TRAES3BF152900020CFD_g, Traes_1AL_8A2F48E0A, Traes_2AL_D3B821ADA, Traes_2AL_F2EFC6E67, Traes_5DS_D863512AE, Traes_5AL_DBAFEB1D3, Traes_4AS_D55CA849B, Traes_1DS_0ECA2B5BC, Traes_2DS_007FF6DFB, Traes_3DL_AB5137852, Traes_6AS_D6F29FCB0, Traes_2DS_066867B0A1, Traes_5BL_FC4E5FB7C, Traes_5BL_4FF2C7B94, Traes_2BL_E4FEA073B, Traes_7BL_03741F576, Traes_5BL_A161AC223, Traes_4BS_999B7C3C3, Traes_2AL_2655769B3,
Traes_6BL_AD6F07421, Traes_4AL_3BE1CA5A8, Traes_2DL_5F40C7E14, Traes_1AL_C7F9D9C41, TRAES3BF116200270CFD_g, Traes_5DL_AC607C4E9, Traes_4DL_A74B9AF77, EPlTAEG00000001438, Traes_1AS_0B93DEE0B, TRAES3BF022100060CFD_g, Traes_2BL_7B50D9C87, TRAES3BF105300050CFD_g, Traes_4AL_3C11D1759, Traes_7AS_7E39DDA85, TRAES3BF021600010CFD_g, Traes_4BS_05FDB34F4, Traes_2BL_D10142FD1, Traes_2AS_D73FDCD95, TRAES3BF116800030CFD_g, Traes_2BL_3A840DB921, Traes_6DL_A2F962052, Traes_6AS_F489CFAC9, Traes_1BL_C34BB21C7, Traes_5BS_3A21FAA5D, Traes_5DL_8A495CC14,
Traes_1BS_A91580A151, TRAES3BF029400070CFD_g, Traes_6DS_2D5421B49, Traes_7DL_400B59CB7, TRAES3BF046300180CFD_g, Traes_1BL_D3AC4481B, Traes_4DS_8CDF24CEF, Traes_2AL_DE6776093, Traes_1AL_0753233FD, TRAES3BF104400120CFD_g, Traes_1BL_350FEEE18, TRAES3BF113100020CFD_g, Traes_1BL_6C1C74FD0, EPlTAEG00000000682, Traes_5AL_2C5DAF3E2, Traes_4BS_0EFF3C2EA, Traes_6DL_71DBEA7D1, Traes_1BL_3CA11EAB6, Traes_5BL_3708D914A, Traes_1AL_6F1907FF4, TRAES3BF173100020CFD_g, Traes_6DL_CC47E7142, Traes_5BL_023F3390F, Traes_7AS_FE1EDFC3A, Traes_2DS_5FC457D47,
Traes_2AL_161C436B4, TRAES3BF026500050CFD_g, Traes_6BL_C8ED6D1AF, EPlTAEG00000006758, Traes_4BS_D101406C0, TRAES3BF055300010CFD_g, Traes_7AS_9122DBC44, Traes_7DL_A360BDA1E, Traes_7AL_1A2E3CC90, Traes_1AL_2D6E49CDD, Traes_4DL_CA4D796B0, Traes_1BS_C362E6D6E, TRAES3BF116200350CFD_g, Traes_5DL_7B9A37F48, Traes_7DS_D661C8118, Traes_7DL_D282D3A90, Traes_1DS_F40AC713C, Traes_4AL_44A0F4086, TRAES3BF020400010CFD_g, TRAES3BF046300090CFD_g, Traes_5BL_7AE04C6B2, Traes_6AL_80147B357, Traes_1BS_277818F85, Traes_7AL_1784D5698, Traes_7AS_012456226,
TRAES3BF039800050CFD_g, Traes_4AS_245D85DEA, Traes_1AL_8EF2B803D, Traes_5AL_6E33474CB, Traes_5BL_3313B8784, TRAES3BF051300030CFD_g, Traes_4DS_CA6753E8D, TRAES3BF272100020CFD_g, Traes_5BL_5BCA1F69E1, Traes_1BL_C3056B1D0, Traes_2AS_CA4B6857D, Traes_6DL_C5EB69AAD, Traes_2DL_6E913E1A4, Traes_4AS_77298075B, Traes_7DL_DEA8651C2, TRAES3BF009500090CFD_g, Traes_6DL_6B6883C04, Traes_4DL_FCCBFBAE2, Traes_4AS_78FDA0991, TRAES3BF034200100CFD_g, Traes_6DS_F664B2FA0, TRAES3BF074100010CFD_g, Traes_1DL_692C9DA67, Traes_2DS_CC7470B23, Traes_1AS_485E5412B,
Traes_4BL_3815E449F, Traes_6AS_6556FC3F3, Traes_5BL_4E1A0FBF6, TRAES3BF273300050CFD_g, Traes_7AS_7CB882E81, Traes_7AS_71541512F, Traes_5BL_06D4312EE, Traes_7DS_FF70913CC, Traes_2BS_A73D170DA, Traes_5BL_CD93C29F2, Traes_4BL_7ABC19E19, Traes_6DL_EE9625E89, Traes_2DL_25E2031BE, Traes_2AL_3F1A87585, Traes_2BL_037BE3FB7, Traes_2AL_1368BE0AD, TRAES3BF270500130CFD_g, Traes_7BL_31D07F7DD, TRAES3BF127900020CFD_g, Traes_2AS_4C8946356, Traes_3AS_F40E0D2B2, Traes_2DL_F876C4D0E, TRAES3BF099600090CFD_g, Traes_5AL_AA08CC186, Traes_4BL_7E7AA4C63,
Traes_4DL_65B3128BF, TRAES3BF023400040CFD_g, Traes_4BS_BB8191175, TRAES3BF102700090CFD_g, Traes_1AL_928DC3A3C, Traes_4BS_17861F122, Traes_7BL_FB212B9AE, Traes_4AL_A1BEA87AB, Traes_7AS_74B19D5B6, Traes_5BL_2111E509E, Traes_1DS_B5F4582B9, Traes_7AS_AE6E00849, Traes_3DL_2A8B34234, Traes_1DS_41690F527, Traes_5BS_6449E6323, Traes_6DS_10AF3149F, Traes_6BL_BFF53F7B2, Traes_7BL_202D717CB, Traes_6AS_CD1841D05, TRAES3BF138600030CFD_g, TRAES3BF082400010CFD_g, Traes_3AL_50575ADC9, Traes_6DL_EB6020454, Traes_1AS_B6CB41794, TRAES3BF072300090CFD_g,
Traes_1BL_9DDD4D7DE, Traes_4BS_EE7B661C1, Traes_4DL_0075CCAD9, EPlTAEG00000008482, Traes_4AS_7427141BD, EPlTAEG00000003886, Traes_7DL_C24E4735D, Traes_4DL_85B4E4AB8, Traes_5BL_1BC25D0F3, Traes_2AL_06B32DF4B, Traes_7DL_E03C280A4, Traes_1DL_761EC8AFA, Traes_1BS_05948C723, Traes_7AL_B046DA3CF, Traes_6BL_A964BE52B, Traes_5BL_299B9E6A7, Traes_1DS_B0DFE7887, TRAES3BF011900010CFD_g, Traes_7AS_3EA2B7307, Traes_4DS_F6AC4A72D, Traes_1DL_8B7B9A303, TRAES3BF116200480CFD_g, Traes_5DL_CD87CD03A, Traes_1AL_790B6206A, TRAES3BF025800020CFD_g,
Traes_5DL_CE1B117E5, TRAES3BF091800050CFD_g, EPlTAEG00000003942, Traes_4DL_0C7998DD9, Traes_7DL_371952BE9, Traes_2DL_6B99A3144, Traes_2DL_1983B702F, Traes_7BS_4B40A3036, Traes_2DL_3044893D1, Traes_2AL_408A7C38B, Traes_2AL_45E6314EF, TRAES3BF101100070CFD_g, Traes_5BL_DE2B4A076, Traes_6AS_387C2BC5D, Traes_6DL_2BBE97178, Traes_1AL_DBAED5AED, TRAES3BF065400170CFD_g, Traes_6DS_89224B2D5, Traes_7AL_D0189D4F6, Traes_3AS_ED76DCA3D, Traes_2AL_6DBE53D62, TRAES3BF041300070CFD_g, Traes_4DS_63F7CF3CE, Traes_6DL_09329CC5D, Traes_2AL_69F4F11E2,
Traes_5BS_F6A325D18, Traes_1BS_7F7F9918B, TRAES3BF104400130CFD_g, Traes_1BS_2F70D3EFB, Traes_7AS_961F1236B, Traes_2DS_DA96FB1F9, Traes_4BS_4D4146347, Traes_6DS_79BC66C99, Traes_5DL_CDF98F11F, Traes_4DL_2A0DE3B5F, Traes_7DL_9782ACB70, TRAES3BF128700010CFD_g, Traes_5BL_D5F9F2041, EPlTAEG00000009394, Traes_4AL_3051E51BE, Traes_5DS_0DA2E4F5D, Traes_2DL_D0018B779, Traes_5BL_00114E8DE, Traes_5BL_0712210C3, Traes_2BL_C84DD0419, Traes_5BL_3BF83942C, Traes_5AS_129141C69, Traes_4AS_738E30DBD, Traes_5BL_BB0F54487, Traes_4BS_68EB4B5DA,
EPlTAEG00000005257, EPlTAEG00000008987, Traes_2BS_B1DD4D5E2, TRAES3BF050800390CFD_g, TRAES3BF032200060CFD_g, TRAES3BF061500010CFD_g, Traes_2BS_41613B19C, Traes_2DL_B6FF3EF10, Traes_5BS_87E15878D, Traes_5AL_15E6D9F3E, Traes_1AS_A5202F273, Traes_1DL_CE56482B5, TRAES3BF001900010CFD_TG, Traes_4AS_4DBAE983F, Traes_7DL_34B352267, Traes_5BL_B3E5A2386, Traes_2BL_C0F91895A, TRAES3BF080100160CFD_g, TRAES3BF072400290CFD_g, Traes_7AS_2EB9E44921, TRAES3BF136600030CFD_g, TRAES3BF057900100CFD_g, Traes_7DL_A5782A0B9, Traes_4DS_C874E8B66, Traes_5AL_18D836FF0,
Traes_6AS_48B701BB41, Traes_1BL_388634D09, Traes_7DS_7899733A3, Traes_2BS_95DDA9F54, TRAES3BF035500010CFD_g, Traes_6AS_19ABABF67, Traes_2DL_92AC6AFF4, Traes_6AL_2E2598E4F, Traes_5DL_E65A9FF9B, TRAES3BF017100040CFD_g, Traes_5BS_693478364, Traes_1AL_0BA66AE56, EPlTAEG00000009035, Traes_1DL_DC879CDBC, Traes_4AL_C43A8327A, Traes_7DS_C44D1BDB7, Traes_2AS_25C93FD291, Traes_1BS_31B78BEC3, Traes_2BL_2D84A3940, Traes_6AS_39971C41C1, Traes_6AS_E20E96E31, Traes_4DS_0CBD98A32, Traes_2AL_75396858D, Traes_4AL_7D862F37F, Traes_2DS_4A66871FC,
Traes_1DS_8965FF182, TRAES3BF086800060CFD_g, Traes_5DL_58732C13B, Traes_1BL_73811B853, Traes_3AL_0F225F517, TRAES3BF048400060CFD_g, TRAES3BF084400010CFD_g, Traes_5AS_03DDF6AEE, Traes_2BS_1C78A6D4C, Traes_6DL_A98074833, Traes_2DL_9C57022E5, Traes_5DL_17C48DF84, Traes_4AL_127B4EBAE, Traes_6DL_94E418822, Traes_2BL_BB39ED933, Traes_7BS_7AE3DC90F, Traes_5BL_F6705F329, Traes_6BL_102647505, TRAES3BF080500070CFD_g, Traes_4AS_D24F0F73C, TRAES3BF116200320CFD_g, Traes_6DS_731D6507E, Traes_1DL_05B2D4ED0, Traes_5BS_B2CD001D1, Traes_2DS_E2C86DD0E
